Organism: Palleronia abyssalis. Proteins placed by automatic annotation (unreviewed entries).

Sub-pathway: L-tryptophan from chorismate
Step 1 of 5: anthranilate synthase (EC 4.1.3.27). Genes: trpE (PAA8504_00077, A0A2R8BQ46)
  chorismate + L-glutamine = anthranilate + pyruvate + L-glutamate + H(+) [RHEA:21732]
Step 2 of 5: anthranilate phosphoribosyltransferase (EC 2.4.2.18). Genes: trpD (PAA8504_01587, A0A2R8BUE1)
  N-(5-phospho-beta-D-ribosyl)anthranilate + diphosphate = 5-phospho-alpha-D-ribose 1-diphosphate + anthranilate [RHEA:11768]
Step 3 of 5: phosphoribosylanthranilate isomerase (EC 5.3.1.24). Genes: trpF (PAA8504_02974, A0A2R8BY73)
  N-(5-phospho-beta-D-ribosyl)anthranilate = 1-(2-carboxyphenylamino)-1-deoxy-D-ribulose 5-phosphate [RHEA:21540]
Step 4 of 5: indole-3-glycerol-phosphate synthase (EC 4.1.1.48). Genes: trpC (PAA8504_00152, A0A2R8BQC7)
  1-(2-carboxyphenylamino)-1-deoxy-D-ribulose 5-phosphate + H(+) = (1S,2R)-1-C-(indol-3-yl)glycerol 3-phosphate + CO2 + H2O [RHEA:23476]
Step 5 of 5: tryptophan synthase (EC 4.2.1.20). Genes: trpA (PAA8504_02958, A0A2R8BYA3), trpB (PAA8504_02972, A0A2R8BYH5)
  (1S,2R)-1-C-(indol-3-yl)glycerol 3-phosphate + L-serine = D-glyceraldehyde 3-phosphate + L-tryptophan + H2O [RHEA:10532]

Pathway: L-tryptophan biosynthesis (amino-acid biosynthesis) in Palleronia abyssalis.
